Organism: Deinococcus arcticus. Proteins placed by automatic annotation (unreviewed entries).

Member: apolipoprotein N-acyltransferase (EC 2.3.1.269). Genes: lnt (C8263_17960, A0A2T3W3G7), lnt (C8263_17810, A0A2T3W3H8), lnt (C8263_16215, A0A2T3W4J5), lnt (C8263_01870, A0A2T3WDA5)
  N-terminal S-1,2-diacyl-sn-glyceryl-L-cysteinyl-[lipoprotein] + a glycerophospholipid = N-acyl-S-1,2-diacyl-sn-glyceryl-L-cysteinyl-[lipoprotein] + a 2-acyl-sn-glycero-3-phospholipid + H(+) [RHEA:48228]

Pathway: lipoprotein biosynthesis (N-acyl transfer) (protein modification) in Deinococcus arcticus.
